Cyanoamino acid metabolism in unclassified Clostridium (metagenomic species pangenome msp_1601)
Subsystem of Gut microbiome atlas model msp_1601, a genome-scale metabolic model of unclassified Clostridium (metagenomic species pangenome msp_1601). It holds 5 reactions.
The model file names no subsystems; reactions are grouped by the subsystem or pathway that their identifiers have in BiGG, VMH, KEGG or MetaCyc, so a group may be only a fragment of its pathway.

- NH3 + L-Glutamate -> 2 H2O + H+ + 4-Amino-4-cyanobutanoic acid in the cytosol. gamma-Amino-gamma-cyanobutanoate aminohydrolase (EC 3.5.5.1), no gene assigned.
- H2O + (R)-Amygdalin -> D-Glucose + (R)-Prunasin in the cytosol. amygdalin beta-glucosidase (EC 3.2.1.117), no gene assigned.
- H2O + (R)-Prunasin -> D-Glucose + Mandelonitrile in the cytosol. (R)-Prunasin beta-D-glucohydrolase (EC 3.2.1.118), no gene assigned.
- NH3 + Alanine -> 2 H2O + H+ + alpha-Aminopropiononitrile in the cytosol. alpha-Aminopropiononitrile aminohydrolase (EC 3.5.5.1), no gene assigned.
- NH3 + L-Alanine -> 2 H2O + H+ + alpha-Aminopropiononitrile in the cytosol. nitrilase (EC 3.5.5.1), no gene assigned.